L-threonine biosynthesis in Bdellovibrio bacteriovorus

Class: Amino-acid biosynthesis. Proteins placed by automatic annotation (unreviewed entries).

Sub-pathway: L-threonine from L-aspartate
Step 1 of 5: aspartate kinase (EC 2.7.2.4). Genes: AZI86_07380 (A0A150WRF8), AZI86_09075 (A0A150WRL3)
  L-aspartate + ATP = 4-phospho-L-aspartate + ADP [RHEA:23776]
Step 2 of 5: aspartate-semialdehyde dehydrogenase (EC 1.2.1.11). Genes: asd (AZI86_08910, A0A150WRQ3)
  L-aspartate 4-semialdehyde + phosphate + NADP(+) = 4-phospho-L-aspartate + NADPH + H(+) [RHEA:24284]
